Cytoskeleton organisation > actin and tubulin folding > CCT chaperonin folding complex > subunit epsilon (CCT5)
Beta vulgaris, MapMan bin assignment (PLAZA 5.0)

Identifier: 20.3.1.5
Parent bin: Cytoskeleton organisation > actin and tubulin folding > CCT chaperonin folding complex

Genes assigned to this bin (1):
- EL10As2g23192
